LPS core biosynthesis in beta proteobacterium KB13

Class: Bacterial outer membrane biogenesis. Proteins placed by automatic annotation (unreviewed entries).

Member: lipid IVA 3-deoxy-D-manno-octulosonic acid transferase (EC 2.4.99.12). Genes: KB13_952 (B6BVZ1)
  lipid IVA (E. coli) + CMP-3-deoxy-beta-D-manno-octulosonate = alpha-Kdo-(2->6)-lipid IVA (E. coli) + CMP + H(+) [RHEA:28066]
